Organism: Cyphellophora europaea CBS 101466. Proteins placed by automatic annotation (unreviewed entries).

Sub-pathway: (S)-3-hydroxy-3-methylglutaryl-CoA from 3-isovaleryl-CoA
Step 2 of 3: methylcrotonoyl-CoA carboxylase (EC 6.4.1.4). Genes: HMPREF1541_04453 (W2RUQ0)
  3-methylbut-2-enoyl-CoA + hydrogencarbonate + ATP = 3-methyl-(2E)-glutaconyl-CoA + ADP + phosphate + H(+) [RHEA:13589]

Not placed at a step:
Member: propionyl-CoA carboxylase (EC 6.4.1.3). Genes: HMPREF1541_05699 (W2RT34)
  propanoyl-CoA + hydrogencarbonate + ATP = (S)-methylmalonyl-CoA + ADP + phosphate + H(+) [RHEA:23720]
  butanoyl-CoA + hydrogencarbonate + ATP = (2S)-ethylmalonyl-CoA + ADP + phosphate + H(+) [RHEA:59520]

Pathway: L-leucine degradation (amino-acid degradation) in Cyphellophora europaea CBS 101466.
